Protein biosynthesis > mRNA quality control > NMD Nonsense-Mediated Decay > SMG1C protein kinase complex > component SMG9
Allium sativum, MapMan bin assignment (PLAZA 5.0)

Identifier: 17.3.2.2.3
Parent bin: Protein biosynthesis > mRNA quality control > NMD Nonsense-Mediated Decay > SMG1C protein kinase complex

Genes assigned to this bin (2):
- Asa7G03237
- Asa7G03236
